Pyruvate metabolism - Chryseobacterium gallinarum
KEGG pathway cgn00620
Organism: Chryseobacterium gallinarum (Prokaryotes > Bacteria > Bacteroidota > Chryseobacterium)
The steps and any description are KEGG's general ones. This genome's genes are matched to them by orthology.
Class: Metabolism > Carbohydrate metabolism

Pyruvate oxidation, pyruvate => acetyl-CoA (module M00307, complete in this genome)
Step 1: Pyruvate + Thiamin diphosphate => 2-(alpha-Hydroxyethyl)thiamine diphosphate. Pyruvate + Thiamin diphosphate <=> 2-(alpha-Hydroxyethyl)thiamine diphosphate + CO2 (R00014, EC 1.2.4.1). Catalysed by pyruvate dehydrogenase E1 component subunit alpha: OK18_16940; pyruvate dehydrogenase E1 component subunit beta: OK18_03010.
Step 2: 2-(alpha-Hydroxyethyl)thiamine diphosphate + Enzyme N6-(lipoyl)lysine <=> [Dihydrolipoyllysine-residue acetyltransferase] S-acetyldihydrolipoyllysine + Thiamin diphosphate (R03270, EC 1.2.4.1). Catalysed by pyruvate dehydrogenase E1 component subunit alpha: OK18_16940; pyruvate dehydrogenase E1 component subunit beta: OK18_03010.
Step 3: [Dihydrolipoyllysine-residue acetyltransferase] S-acetyldihydrolipoyllysine <=> Acetyl-CoA + Enzyme N6-(dihydrolipoyl)lysine. Acetyl-CoA + Enzyme N6-(dihydrolipoyl)lysine <=> CoA + [Dihydrolipoyllysine-residue acetyltransferase] S-acetyldihydrolipoyllysine (R02569, EC 2.3.1.12). Catalysed by pyruvate dehydrogenase E2 component (dihydrolipoyllysine-residue acetyltransferase): OK18_16945.
* Alternative to steps 1-3: Pyruvate => Acetyl-CoA. Pyruvate + CoA + NAD+ <=> Acetyl-CoA + CO2 + NADH + H+ (R00209, EC 1.2.1.104). Catalysed by pyruvate dehydrogenase E1 component subunit alpha: OK18_16940; pyruvate dehydrogenase E1 component subunit beta: OK18_03010; dihydrolipoyl dehydrogenase: OK18_00075, OK18_19280; pyruvate dehydrogenase E2 component (dihydrolipoyllysine-residue acetyltransferase): OK18_16945.
Step 4: Enzyme N6-(dihydrolipoyl)lysine <=> Enzyme N6-(lipoyl)lysine. Enzyme N6-(dihydrolipoyl)lysine + NAD+ <=> Enzyme N6-(lipoyl)lysine + NADH + H+ (R07618, EC 1.8.1.4). Catalysed by dihydrolipoyl dehydrogenase: OK18_00075, OK18_19280.

CAM (Crassulacean acid metabolism), dark (module M00168, complete in this genome)
Step 1: Phosphoenolpyruvate + CO2 => Oxaloacetate. Orthophosphate + Oxaloacetate <=> H2O + Phosphoenolpyruvate + CO2 (R00345, EC 4.1.1.31). Catalysed by phosphoenolpyruvate carboxylase: OK18_15490.
Step 2: Oxaloacetate <=> (S)-Malate. (S)-Malate + NAD+ <=> Oxaloacetate + NADH + H+ (R00342, EC 1.1.1.37). Catalysed by malate dehydrogenase: OK18_02195.

Further reactions
* (S)-Malate <=> Pyruvate + CO2. (S)-Malate + NADP+ <=> Pyruvate + CO2 + NADPH + H+ (R00216, EC 1.1.1.40). Catalysed by malate dehydrogenase (oxaloacetate-decarboxylating)(NADP+): OK18_10530.
* Phosphoenolpyruvate => Pyruvate. ATP + Pyruvate <=> ADP + Phosphoenolpyruvate (R00200, EC 2.7.1.40). Catalysed by pyruvate kinase: OK18_05170.
* Acetate <=> Acetyl adenylate. ATP + Acetate <=> Diphosphate + Acetyl adenylate (R00316, EC 6.2.1.1). Catalysed by acetyl-CoA synthetase: OK18_15645.
* Acetyl adenylate <=> Acetyl-CoA. Acetyl adenylate + CoA <=> AMP + Acetyl-CoA (R00236, EC 6.2.1.1). Catalysed by acetyl-CoA synthetase: OK18_15645.
* Acetyl-CoA => Acetoacetyl-CoA. 2 Acetyl-CoA <=> CoA + Acetoacetyl-CoA (R00238, EC 2.3.1.9). Catalysed by acetyl-CoA C-acetyltransferase: OK18_08980, OK18_18535.
* Acetyl-CoA => (S)-Malate. (S)-Malate + CoA <=> Acetyl-CoA + H2O + Glyoxylate (R00472, EC 2.3.3.9). Catalysed by malate synthase: OK18_03185.
* Pyruvate => Acetate. Pyruvate + Ubiquinone + H2O <=> Acetate + Ubiquinol + CO2 (R03145, EC 1.2.5.1). Catalysed by pyruvate dehydrogenase (quinone): OK18_06925.
* Acetyl-CoA => Malonyl-CoA. ATP + Acetyl-CoA + HCO3- <=> ADP + Orthophosphate + Malonyl-CoA (R00742, EC 6.4.1.2). Catalysed by acetyl-CoA carboxylase, biotin carboxylase subunit: OK18_05565; acetyl-CoA carboxylase carboxyl transferase subunit alpha: OK18_05640; acetyl-CoA carboxylase carboxyl transferase subunit beta: OK18_08010; acetyl-CoA carboxylase biotin carboxyl carrier protein: OK18_05560.
* Oxaloacetate <=> Phosphoenolpyruvate. ATP + Oxaloacetate <=> ADP + Phosphoenolpyruvate + CO2 (R00341, EC 4.1.1.49). Catalysed by phosphoenolpyruvate carboxykinase (ATP): OK18_09675.
* Phosphoenolpyruvate => Pyruvate. Nucleoside triphosphate + Pyruvate <=> NDP + Phosphoenolpyruvate (R02320, EC 2.7.1.40). Catalysed by pyruvate kinase: OK18_05170.
* (S)-Malate <=> Fumarate. (S)-Malate <=> Fumarate + H2O (R01082, EC 4.2.1.2). Catalysed by fumarate hydratase, class I: OK18_06790; fumarate hydratase, class II: fumC (OK18_06795).
* (S)-Malate <=> Oxaloacetate. (S)-Malate + FAD <=> Oxaloacetate + FADH2 (R01257, EC 1.1.5.4). Catalysed by malate dehydrogenase (quinone): OK18_11965.
* Ethanol <=> Acetaldehyde. Ethanol + NADP+ <=> Acetaldehyde + NADPH + H+ (R00746, EC 1.1.1.2). Catalysed by alcohol dehydrogenase (NADP+): OK18_04830.
* Acetaldehyde <=> Acetate. Acetaldehyde + NAD+ + H2O <=> Acetate + NADH + H+ (R00710, EC 1.2.1.3). Catalysed by aldehyde dehydrogenase (NAD+): OK18_17400, OK18_18765, OK18_20455.
* (R)-S-Lactoylglutathione => (R)-Lactate. (R)-S-Lactoylglutathione + H2O <=> Glutathione + (R)-Lactate (R01736, EC 3.1.2.6). Catalysed by hydroxyacylglutathione hydrolase: OK18_03465.
* (R)-S-Lactoylglutathione <=> Methylglyoxal. (R)-S-Lactoylglutathione <=> Glutathione + Methylglyoxal (R02530, EC 4.4.1.5). Catalysed by lactoylglutathione lyase: OK18_11740.

Compounds on the reference map, across all species
Pyruvate; Acetyl-CoA; Acetate; Oxaloacetate; Succinate; Formate; Thiamin diphosphate; Phosphoenolpyruvate; Malonyl-CoA; Acetaldehyde; Fumarate; (S)-Malate; (S)-Lactate; Acetyl phosphate; (R)-Lactate; Acetoacetyl-CoA; (S)-Lactaldehyde; Ethanol; Methylglyoxal; (R)-Lactaldehyde; (R)-2-Hydroxybutane-1,2,4-tricarboxylate; (R)-2-Ethylmalate; alpha-Isopropylmalate; Acetylenedicarboxylate; (R)-S-Lactoylglutathione; 2-Hydroxyethylenedicarboxylate; 2-(alpha-Hydroxyethyl)thiamine diphosphate; Acetyl adenylate; 2-Propylmalate; Enzyme N6-(lipoyl)lysine; Enzyme N6-(dihydrolipoyl)lysine; [Dihydrolipoyllysine-residue acetyltransferase] S-acetyldihydrolipoyllysine

Modules complete in this genome
* CAM (Crassulacean acid metabolism), dark (M00168)
* Pyruvate oxidation, pyruvate => acetyl-CoA (M00307)

Related pathways
* Glycolysis / Gluconeogenesis; Citrate cycle (TCA cycle); Fatty acid biosynthesis; Alanine, aspartate and glutamate metabolism; Glycine, serine and threonine metabolism; Valine, leucine and isoleucine biosynthesis; Lysine biosynthesis; Glyoxylate and dicarboxylate metabolism; Propanoate metabolism; Butanoate metabolism; Nicotinate and nicotinamide metabolism
